Protein homeostasis > proteolysis > serine-type peptidase activities > mitochondrion Clp-type protease complex > proteolytic component ClpP2
Brassica rapa, MapMan bin assignment (PLAZA 5.0)

Identifier: 19.4.2.8.1
Parent bin: Protein homeostasis > proteolysis > serine-type peptidase activities > mitochondrion Clp-type protease complex

Genes assigned to this bin (2):
- BraA09t41734Z
- BraA06t24108Z
